Organism: Mus musculus
Source: Rat Genome Database disease ontology annotations
Evidence codes: ISO sequence orthology

Genes annotated directly (3):
- Ptger4 (prostaglandin E receptor 4 (subtype EP4)): treatment, ISO PMID:11991626
- Casp9 (caspase 9): ISO PMID:25014874
- Ptger3 (prostaglandin E receptor 3 (subtype EP3)): treatment, ISO PMID:11991626

Disease: NSAID-Enteropathy
Injury of the small intestine caused by non-steroidal anti-inflammatory drugs involving lesions that may contribute to ulceration.
Identifier: DOID:9006937
Synonyms: nonsteroidal anti-inflammatory drug-induced enteropathy; NSAID-induced enteropathy
Parent terms: is a Drug-Induced Enteropathy
